PpGpp biosynthesis in Aerococcus viridans

Class: Purine metabolism. Proteins placed by automatic annotation (unreviewed entries).

Sub-pathway: ppGpp from GTP
Step 1 of 2: GTP diphosphokinase (EC 2.7.6.5). Genes: CJ191_07485 (A0A2N6UCJ3)
  GTP + ATP = guanosine 3'-diphosphate 5'-triphosphate + AMP [RHEA:22088]

Not placed at a step:
Other members. Genes: CJ191_08650 (A0A2N6UBM5)
